Wolbachia endosymbiont of Drosophila simulans wTei

Carbohydrate-active enzymes of this genome, by CAZy family (locus or protein name [GenBank protein]).
Taxonomy ID: 77038
Lineage: cellular organisms; Bacteria; Pseudomonadati; Pseudomonadota; Alphaproteobacteria; Rickettsiales; Anaplasmataceae; Wolbachieae; Wolbachia; unclassified Wolbachia
Glycoside Hydrolases (GH) in 1 proteins; GlycosylTransferases (GT) in 5 proteins; Carbohydrate Esterases (CE) in 1 proteins

GHnc
  wTei_02910 [QWE32153.1]
GT2
  wTei_03980 [QWE32254.1]
GT4
  wTei_04940 [QWE32336.1]
GT28
  wTei_02380 (MurG) [QWE32108.1]
GT119
  wTei_06580 (RodA) [QWE32486.1]
  wTei_03020 (FtsW) [QWE32164.1]
CE4
  wTei_09460 [QWE32742.1]